One subsystem of Path2Models BMID000000142508, a genome-scale metabolic model of Candida orthopsilosis (strain 90-125): 31 reactions and 28 genes.
The model assigns no subsystems; reactions are grouped by the KEGG pathway of their KEGG reaction, so a group may be only a fragment of its pathway. Arrows are two-way because the pipeline did not curate directions.

- H2O + L-cystathionine dizwitterion <=> homocysteine zwitterion + L-serine in the intracellular. L-serine hydro-lyase (adding homocysteine; L-cystathionine-forming) (EC 4.2.1.22), encoded by CYS4 [CORT_0B07990].
- homocysteine zwitterion + betaine <=> N,N-dimethylglycine zwitterion + L-methionine zwitterion in the intracellular. Trimethylaminoacetate:L-homosysteine S-methyltransferase (EC 2.1.1.5), encoded by MET6 [CORT_0A02840].
- L-serine + glyoxylate <=> glycine + 3-hydroxypyruvate in the intracellular. L-Serine:glyoxylate aminotransferase (EC 2.6.1.45), encoded by CORT_0H02390 or SHM1 [CORT_0G03790] or SHM2 [CORT_0H02330].
- glycine + acetaldehyde <=> L-allothreonine zwitterion in the intracellular. L-Allothreonine acetaldehyde-lyase (EC 4.1.2.48, 4.1.2.49, 4.1.2.5), encoded by GLY1 [CORT_0A04290] or CORT_0D04070.
- (6R)-5,10-methylenetetrahydrofolate + H2O + glycine <=> L-serine + (6S)-5,6,7,8-tetrahydrofolate in the intracellular. 5,10-Methylenetetrahydrofolate:glycine hydroxymethyltransferase (EC 2.1.2.1), encoded by SHM1 [CORT_0G03790] or SHM2 [CORT_0H02330] or GCV1 [CORT_0F02900].
- pyruvate + L-serine <=> L-alanine zwitterion + 3-hydroxypyruvate in the intracellular. L-Serine:pyruvate aminotransferase (EC 2.6.1.51), encoded by CORT_0H02390.
- H2O + O-phospho-L-serine <=> L-serine + phosphate in the intracellular. O-phospho-L-serine phosphohydrolase (EC 3.1.3.2, 3.1.3.26, 3.1.3.3, 3.1.3.8), encoded by SER2 [CORT_0A11650].
- NH4(+) + pyruvate <=> L-serine in the intracellular. L-serine ammonia-lyase (EC 4.2.1.13, 4.3.1.15, 4.3.1.17, 4.3.1.19), encoded by ILV1 [CORT_0B06010].
- H(+) + CMP + 3-sn-phosphatidyl-L-serine <=> a CDP-diacylglycerol + L-serine in the intracellular. CDP-diacylglycerol:L-serine 3-phosphatidyltransferase (EC 2.7.8.8), encoded by CHO1 [CORT_0A08330].
- H2O + D-glyceraldehyde 3-phosphate + L-tryptophan zwitterion <=> L-serine + (1S,2R)-1-C-(indol-3-yl)glycerol 3-phosphate(2-) in the intracellular. L-serine hydro-lyase [adding 1-C-(indol-3-yl)glycerol 3-phosphate; L-tryptophan and glyceraldehyde-3-phosphate-forming] (EC 4.2.1.20), encoded by TRP5 [CORT_0B01530].
- H2O + L-cysteine zwitterion <=> H(+) + L-serine + hydrogen sulfide in the intracellular. L-serine hydro-lyase (adding hydrogen sulfide, L-cysteine-forming) (EC 4.2.1.22, 4.4.1.1), encoded by CYS4 [CORT_0B07990].
- NH4(+) + dihydrolipoylprotein + (6R)-5,10-methylenetetrahydrofolate <=> (6S)-5,6,7,8-tetrahydrofolate + S(8)-aminomethyldihydrolipoylprotein in the intracellular. S-aminomethyldihydrolipoylprotein:(6S)-tetrahydrofolate aminomethyltransferase (ammonia-forming) (EC 2.1.2.10), encoded by GCV1 [CORT_0F02900] or SHM1 [CORT_0G03790] or SHM2 [CORT_0H02330].
- CO(2) + S(8)-aminomethyldihydrolipoylprotein <=> glycine + lipoylprotein in the intracellular. glycine:lipoylprotein oxidoreductase (decarboxylating and acceptor-aminomethylating) (EC 1.4.4.2), encoded by GCV2 [CORT_0A06430].
- glycine + acetaldehyde <=> L-threonine zwitterion in the intracellular. L-threonine acetaldehyde-lyase (glycine-forming) (EC 4.1.2.48, 4.1.2.5), encoded by GLY1 [CORT_0A04290] or CORT_0D04070.
- NH4(+) + 2-oxobutanoate <=> L-threonine zwitterion in the intracellular. L-threonine ammonia-lyase (2-oxobutanoate-forming) (EC 4.3.1.19), encoded by ILV1 [CORT_0B06010].
- O-phosphonato-L-homoserine(2-) + H2O <=> L-threonine zwitterion + phosphate in the intracellular. O-phospho-L-homoserine phosphate-lyase (adding water;L-threonine-forming) (EC 4.2.3.1, 4.2.99.2), encoded by THR4 [CORT_0E06550].
- H(+) + glycine + succinyl-CoA(5-) <=> CoA + CO(2) + 5-aminolevulinate in the intracellular. succinyl-CoA:glycine C-succinyltransferase (decarboxylating) (EC 2.3.1.37), encoded by HEM1 [CORT_0A01140].
- 2-oxoglutarate + glycine <=> glyoxylate + L-glutamate in the intracellular. Glycine:2-oxoglutarate aminotransferase (EC 2.6.1.4, 2.6.1.44), encoded by CORT_0H02390.
- 2-oxoglutarate + O-phospho-L-serine <=> 3-phospho-hydroxypyruvate + L-glutamate in the intracellular. 3-Phosphoserine:2-oxoglutarate aminotransferase (EC 2.6.1.52), encoded by SER1 [CORT_0B05990].
- H(+) + NADH(2-) + 3-phospho-hydroxypyruvate <=> 3-phospho-D-glycerate + NAD(+) in the intracellular. 3-Phospho-D-glycerate:NAD+ 2-oxidoreductase (EC 1.1.1.95), encoded by SER33 [CORT_0A05120].
- 3-phospho-D-glycerate <=> 2-phospho-D-glycerate in the intracellular. 2-Phospho-D-glycerate 2,3-phosphomutase (EC 5.4.2.1, 5.4.2.4), encoded by GPM1 [CORT_0A11150] or CORT_0B06180 or GPM2 [CORT_0B08190].
- H(+) + 3-phospho-D-glycerate + ADP <=> D-glycerate + ATP in the intracellular. ATP:(R)-glycerate 3-phosphotransferase (EC 2.7.1.31), encoded by CORT_0D01130.
- H(+) + NADH(2-) + L-aspartate 4-semialdehyde <=> L-homoserine zwitterion + NAD(+) in the intracellular. L-Homoserine:NAD+ oxidoreductase (EC 1.1.1.3), encoded by HOM6 [CORT_0B07880].
- H(+) + O-phosphonato-L-homoserine(2-) + ADP <=> ATP + L-homoserine zwitterion in the intracellular. ATP:L-homoserine O-phosphotransferase (EC 2.7.1.39), encoded by THR1 [CORT_0E05890].
- H(+) + L-aspartate 4-semialdehyde + NADPH <=> L-homoserine zwitterion + NADP(+) in the intracellular. L-homoserine:NADP+ oxidoreductase (EC 1.1.1.3), encoded by HOM6 [CORT_0B07880].
- H(+) + 4-phosphonato-L-aspartic acid(2-) + NADPH <=> L-aspartate 4-semialdehyde + NADP(+) + phosphate in the intracellular. L-Aspartate-4-semialdehyde:NADP+ oxidoreductase (phosphorylating) (EC 1.2.1.11), encoded by HOM2 [CORT_0A10210].
- H(+) + NADH(2-) + lipoylprotein <=> dihydrolipoylprotein + NAD(+) in the intracellular. dihydrolipoylprotein:NAD+ oxidoreductase (EC 1.8.1.4), encoded by LPD1 [CORT_0D06080].
- H2O + 2 ferricytochrome c + glycine <=> 2 H(+) + NH4(+) + 2 ferrocytochrome c + glyoxylate in the intracellular. Glycine:ferricytochrome-c oxidoreductase (deaminating) (EC 1.4.2.1), encoded by CORT_0H02390.
- H2O + glycine + dioxygen <=> NH4(+) + hydrogen peroxide + glyoxylate in the intracellular. glycine:oxygen oxidoreductase (deaminating) (EC 1.4.3.19, 1.4.3.3), encoded by CORT_0H02390.
- NH4(+) + hydrogen peroxide + methylglyoxal <=> ammonioacetone + H2O + dioxygen in the intracellular. aminoacetone:oxygen oxidoreductase(deaminating) (EC 1.4.3.21, 1.4.3.4), encoded by AMO1 [CORT_0A10990] or AMO2 [CORT_0B05660].
- ATP + L-aspartate(1-) <=> 4-phosphonato-L-aspartic acid(2-) + ADP in the intracellular. ATP:L-aspartate 4-phosphotransferase (EC 2.7.2.4), encoded by HOM3 [CORT_0B00680].

Genes: GPM1, CORT_0B06180, GPM2, CORT_0D01130, CORT_0H02390, SHM1, SHM2, SER33, CYS4, GLY1, CORT_0D04070, HOM3, SER1, SER2, GCV1, ILV1, THR4, HOM2, THR1, GCV2, HEM1, HOM6, AMO1, AMO2, LPD1, CHO1, TRP5, MET6

Subsystem: Glycine, serine and threonine metabolism